A KEGG organism pathway
Organism: Bisgaardia hudsonensis (Prokaryotes > Bacteria > other Gammaproteobacteria > Bisgaardia)
Projected from a reference pathway through KEGG orthologs, so not all of it need apply to this organism.

Reactions:
  Phosphatidylcholine => (9Z,12Z,15Z)-Octadecatrienoic acid. Phosphatidylcholine + H2O <=> 1-Acyl-sn-glycero-3-phosphocholine + (9Z,12Z,15Z)-Octadecatrienoic acid (R07859, EC 3.1.1.4). Catalysed by phospholipase A1/A2: A6A11_05190.
  Phosphatidylcholine => (9Z,12Z,15Z)-Octadecatrienoic acid. Phosphatidylcholine + H2O <=> 2-Acyl-sn-glycero-3-phosphocholine + (9Z,12Z,15Z)-Octadecatrienoic acid (R07860, EC 3.1.1.32). Catalysed by phospholipase A1/A2: A6A11_05190.

This pathway is alpha-Linolenic acid metabolism - Bisgaardia hudsonensis.
KEGG pathway bhud00592
Class: Metabolism > Lipid metabolism
